Glycerophospholipid metabolism in Leucobacter denitrificans

Class: Membrane lipid metabolism. Proteins placed by automatic annotation (unreviewed entries).

Member: glycerol-3-phosphate dehydrogenase [NAD(P)(+)] (EC 1.1.1.94); glycerol-3-phosphate dehydrogenase (NAD(+)) (EC 1.1.1.8). Genes: gpsA (H9L06_01235, A0A7G9S5A9)
  sn-glycerol 3-phosphate + NAD(+) = dihydroxyacetone phosphate + NADH + H(+) [RHEA:11092]
  sn-glycerol 3-phosphate + NADP(+) = dihydroxyacetone phosphate + NADPH + H(+) [RHEA:11096]
